# Achn069971 targets

Organism: Actinidia chinensis
Source: PlantRegMap
Method: promoter scan with the factor's binding motif, no further support

Genes with the motif in their promoter (542):
Achn002711, Achn003081, Achn003241, Achn004351, Achn004831, Achn004961, Achn005011, Achn005161, Achn006051, Achn008091, Achn009061, Achn009071, Achn009201, Achn010661, Achn010731, Achn012211, Achn012331, Achn013021, Achn013281, Achn013681, Achn014481, Achn014541, Achn015171, Achn015911, Achn016391,
Achn016831, Achn017051, Achn019661, Achn020431, Achn020861, Achn021221, Achn021991, Achn022231, Achn022371, Achn022651, Achn024211, Achn025601, Achn025711, Achn025741, Achn025931, Achn027951, Achn028361, Achn028921, Achn029271, Achn030221, Achn031021, Achn031371, Achn031401, Achn031411, Achn031691,
Achn031881, Achn033851, Achn034351, Achn034601, Achn035131, Achn035241, Achn035281, Achn035891, Achn036691, Achn037331, Achn037531, Achn037931, Achn038171, Achn038881, Achn042781, Achn042821, Achn042851, Achn042911, Achn042921, Achn043211, Achn043471, Achn046451, Achn046951, Achn048001, Achn048811,
Achn049731, Achn051071, Achn051651, Achn052051, Achn052161, Achn052631, Achn052691, Achn053811, Achn054141, Achn054171, Achn054811, Achn055591, Achn056011, Achn056041, Achn056251, Achn057171, Achn058941, Achn060251, Achn060361, Achn060651, Achn060801, Achn061091, Achn062831, Achn064381, Achn064601,
Achn064901, Achn066711, Achn068371, Achn069071, Achn069371, Achn070011, Achn070301, Achn072851, Achn073451, Achn074641, Achn075761, Achn077401, Achn077951, Achn078001, Achn080151, Achn081081, Achn082631, Achn083711, Achn084031, Achn084651, Achn088191, Achn088201, Achn090141, Achn090151, Achn090311,
Achn090531, Achn090671, Achn093691, Achn094231, Achn094411, Achn094771, Achn095861, Achn096901, Achn098271, Achn098951, Achn099801, Achn100231, Achn100391, Achn101071, Achn101311, Achn101731, Achn104241, Achn104481, Achn104591, Achn105421, Achn106631, Achn107561, Achn107791, Achn108171, Achn108481,
Achn108491, Achn111521, Achn113771, Achn114161, Achn114511, Achn114551, Achn115221, Achn116011, Achn116841, Achn117001, Achn117181, Achn118701, Achn119121, Achn120331, Achn122121, Achn124221, Achn124431, Achn124571, Achn124851, Achn125571, Achn125921, Achn127441, Achn127591, Achn129551, Achn129681,
Achn130111, Achn130751, Achn131231, Achn132081, Achn134581, Achn134591, Achn135321, Achn136151, Achn136471, Achn136511, Achn136541, Achn136741, Achn137601, Achn138721, Achn138761, Achn140001, Achn140281, Achn140881, Achn143211, Achn144181, Achn144861, Achn144981, Achn145961, Achn146051, Achn149031,
Achn149281, Achn149311, Achn150231, Achn151141, Achn152531, Achn152911, Achn153111, Achn153471, Achn154081, Achn154921, Achn155871, Achn157171, Achn157261, Achn157881, Achn159671, Achn160031, Achn160391, Achn162651, Achn164441, Achn168421, Achn168971, Achn169211, Achn170051, Achn170751, Achn170791,
Achn171751, Achn171841, Achn171881, Achn172871, Achn172971, Achn173361, Achn174021, Achn174241, Achn174611, Achn174781, Achn174851, Achn175951, Achn178151, Achn181691, Achn181781, Achn181931, Achn182081, Achn182611, Achn183531, Achn184491, Achn185611, Achn185801, Achn185811, Achn185971, Achn186011,
Achn186881, Achn187021, Achn187351, Achn188241, Achn188251, Achn188301, Achn188661, Achn189131, Achn190031, Achn190041, Achn190741, Achn191191, Achn191581, Achn191651, Achn192801, Achn193721, Achn196281, Achn196421, Achn197011, Achn198911, Achn199551, Achn200221, Achn201201, Achn202031, Achn202131,
Achn203681, Achn204801, Achn204881, Achn206051, Achn206641, Achn207981, Achn208351, Achn210631, Achn210711, Achn210871, Achn211471, Achn212751, Achn214341, Achn214381, Achn214711, Achn214791, Achn215421, Achn216021, Achn218481, Achn220171, Achn221341, Achn221931, Achn222151, Achn222621, Achn222981,
Achn223981, Achn225071, Achn226791, Achn227121, Achn227781, Achn228541, Achn230501, Achn230581, Achn231021, Achn231471, Achn232381, Achn233811, Achn234631, Achn234661, Achn235171, Achn235761, Achn236101, Achn236561, Achn236901, Achn238681, Achn239211, Achn239621, Achn241511, Achn241991, Achn243891,
Achn245301, Achn245591, Achn246511, Achn246721, Achn247551, Achn248911, Achn249641, Achn249791, Achn250361, Achn250651, Achn252591, Achn253111, Achn253871, Achn254161, Achn254701, Achn255481, Achn255911, Achn256091, Achn256551, Achn257011, Achn258211, Achn258381, Achn259431, Achn259501, Achn259541,
Achn259791, Achn259921, Achn260991, Achn261501, Achn261911, Achn263841, Achn264561, Achn264631, Achn267391, Achn267711, Achn268991, Achn270341, Achn270971, Achn271781, Achn273731, Achn273751, Achn273851, Achn274301, Achn274831, Achn275871, Achn276731, Achn276801, Achn276871, Achn278341, Achn279601,
Achn279661, Achn281861, Achn283741, Achn283911, Achn283951, Achn285051, Achn285281, Achn285401, Achn285611, Achn285911, Achn286041, Achn286481, Achn286491, Achn288541, Achn289421, Achn290201, Achn290391, Achn290481, Achn290751, Achn291041, Achn291211, Achn291481, Achn291901, Achn293351, Achn294221,
Achn295791, Achn295991, Achn296061, Achn296351, Achn297011, Achn297351, Achn297761, Achn298231, Achn298371, Achn300041, Achn300511, Achn301151, Achn301181, Achn304231, Achn304841, Achn305711, Achn306051, Achn307811, Achn308501, Achn309711, Achn310021, Achn311721, Achn312091, Achn312131, Achn312561,
Achn313031, Achn313541, Achn314031, Achn314871, Achn318281, Achn319111, Achn319931, Achn320571, Achn320981, Achn321031, Achn321521, Achn321531, Achn322051, Achn323091, Achn323971, Achn324111, Achn325461, Achn325671, Achn326621, Achn327271, Achn328681, Achn328731, Achn329551, Achn329831, Achn330431,
Achn330491, Achn330621, Achn330731, Achn331021, Achn333141, Achn333311, Achn333341, Achn334441, Achn335491, Achn336011, Achn337211, Achn337901, Achn338461, Achn338791, Achn338891, Achn339621, Achn340081, Achn341111, Achn341461, Achn344921, Achn345411, Achn345681, Achn345821, Achn346641, Achn347161,
Achn347221, Achn347681, Achn348351, Achn348991, Achn351031, Achn351041, Achn351381, Achn351661, Achn352701, Achn354321, Achn354641, Achn355311, Achn355411, Achn355591, Achn355691, Achn358161, Achn358881, Achn364531, Achn365711, Achn365741, Achn365761, Achn367751, Achn369281, Achn369371, Achn369401,
Achn369551, Achn369631, Achn369881, Achn370091, Achn370991, Achn371161, Achn371191, Achn371261, Achn371751, Achn372901, Achn374371, Achn374541, Achn375071, Achn375171, Achn375181, Achn375251, Achn375471, Achn375941, Achn376631, Achn377531, Achn378231, Achn378421, Achn378831, Achn380881, Achn381001,
Achn381061, Achn381761, Achn382131, Achn383471, Achn384741, Achn385541, Achn385701, Achn386161, Achn387761, Achn388201, Achn388221, Achn388511, Achn388541, Achn388751, Achn389061, Achn389441, Achn390621
